DTDP-L-rhamnose biosynthesis in Streptomyces paromomycinus

Class: Carbohydrate biosynthesis. Proteins placed by automatic annotation (unreviewed entries).

Member: dTDP-4-dehydrorhamnose 3,5-epimerase (EC 5.1.3.13). Genes: GKJPGBOP_00123 (A0A401VTQ6)
  dTDP-4-dehydro-6-deoxy-alpha-D-glucose = dTDP-4-dehydro-beta-L-rhamnose [RHEA:16969]
Other members. Genes: rmlD (GKJPGBOP_03305, A0A401W2U6)
